Organism: Helianthus annuus
Source: MapMan bin assignment (PLAZA 5.0)

CAK kinase module (6):
HanXRQChr03g0066031, HanXRQChr15g0464491, HanXRQChr12g0385591, HanXRQChr10g0286451, HanXRQChr12g0365431, HanXRQChr09g0244521

Core module (10):
HanXRQChr10g0282751, HanXRQChr02g0055911, HanXRQChr04g0127651, HanXRQChr17g0533461, HanXRQChr06g0165951, HanXRQChr17g0560221, HanXRQChr05g0160211, HanXRQChr16g0532671, HanXRQChr02g0053121, HanXRQChr02g0046221

MapMan bin: DNA damage response > nucleotide excision repair (NER) > multi-functional TFIIh complex
Identifier: 14.6.3
Parent bin: DNA damage response > nucleotide excision repair (NER)
Child terms with annotated genes: DNA damage response > nucleotide excision repair (NER) > multi-functional TFIIh complex > CAK kinase module (6); DNA damage response > nucleotide excision repair (NER) > multi-functional TFIIh complex > core module (10)
